Phenylalanine metabolism in Lelliottia amnigena
Subsystem of Lelliottia_amnigena_S31_bc31__testmultiplegenomes_RAST_fbamodel_SEED_model (TheMEMOLab/SalmonMicrobialGenomeAtlas_SMGA), a genome-scale metabolic model of Lelliottia amnigena. It holds 6 reactions and 42 genes.
The model file names no subsystems; reactions are grouped by the subsystem or pathway that their identifiers have in BiGG, VMH, KEGG or MetaCyc, so a group may be only a fragment of its pathway.

1. acetaldehyde:NAD+ oxidoreductase (CoA-acetylating), EC 1.2.1.10
   NAD + CoA + Acetaldehyde ⇌ NADH + Acetyl-CoA + H+  (cytosol_0)
   Genes: (Lelliottia_amnigena_S31_bc31__testmultiplegenomes.RAST.CDS.1868 or Lelliottia_amnigena_S31_bc31__testmultiplegenomes.RAST.CDS.1866 or Lelliottia_amnigena_S31_bc31__testmultiplegenomes.RAST.CDS.7987 or Lelliottia_amnigena_S31_bc31__testmultiplegenomes.RAST.CDS.1865 or Lelliottia_amnigena_S31_bc31__testmultiplegenomes.RAST.CDS.3030 or Lelliottia_amnigena_S31_bc31__testmultiplegenomes.RAST.CDS.1867 or Lelliottia_amnigena_S31_bc31__testmultiplegenomes.RAST.CDS.7988 or Lelliottia_amnigena_S31_bc31__testmultiplegenomes.RAST.CDS.4062 or Lelliottia_amnigena_S31_bc31__testmultiplegenomes.RAST.CDS.3031 or Lelliottia_amnigena_S31_bc31__testmultiplegenomes.RAST.CDS.3032) or (Lelliottia_amnigena_S31_bc31__testmultiplegenomes.RAST.CDS.7987 or Lelliottia_amnigena_S31_bc31__testmultiplegenomes.RAST.CDS.7988)

2. 2-phenylacetamide amidohydrolase, EC 3.5.1.4
   H2O + H+ + 2-Phenylacetamide ⇌ NH3 + PACT  (cytosol_0)
   Genes: Lelliottia_amnigena_S31_bc31__testmultiplegenomes.RAST.CDS.770 or Lelliottia_amnigena_S31_bc31__testmultiplegenomes.RAST.CDS.771 or Lelliottia_amnigena_S31_bc31__testmultiplegenomes.RAST.CDS.155

3. 2 Hydroxy 6 oxonona 2 4 diene 1 9 dioate succinylhydrolase, EC 3.7.1.-, 3.7.1.14
   H2O + 2-Hydroxy-6-oxonona-2,4-diene-1,9-dioate → Succinate + H+ + Oxopent-4-enoate  (cytosol_0)
   Genes: Lelliottia_amnigena_S31_bc31__testmultiplegenomes.RAST.CDS.726

4. 2-hydroxy-6-ketononotrienedioate hydrolase, EC 3.7.1.-, 3.7.1.14
   H2O + 2-Hydroxy-6-ketononatrienedioate → H+ + Fumarate + Oxopent-4-enoate  (cytosol_0)
   Genes: Lelliottia_amnigena_S31_bc31__testmultiplegenomes.RAST.CDS.726

5. (S)-3-hydroxyacyl-CoA:NAD+ oxidoreductase, EC 1.1.1.157, 1.1.1.35
   NAD + 4 H+ + (3S)-3-Hydroxyadipyl-CoA ⇌ NADH + 3-Oxoadipyl-CoA  (cytosol_0)
   Genes: Lelliottia_amnigena_S31_bc31__testmultiplegenomes.RAST.CDS.6912 or Lelliottia_amnigena_S31_bc31__testmultiplegenomes.RAST.CDS.6909 or Lelliottia_amnigena_S31_bc31__testmultiplegenomes.RAST.CDS.2549 or Lelliottia_amnigena_S31_bc31__testmultiplegenomes.RAST.CDS.2550 or Lelliottia_amnigena_S31_bc31__testmultiplegenomes.RAST.CDS.6913 or Lelliottia_amnigena_S31_bc31__testmultiplegenomes.RAST.CDS.6910 or Lelliottia_amnigena_S31_bc31__testmultiplegenomes.RAST.CDS.2551

6. L-Phenylalanine:2-oxoglutarate aminotransferase, EC 2.6.1.1, 2.6.1.5, 2.6.1.57
   2-Oxoglutarate + L-Phenylalanine ⇌ L-Glutamate + Phenylpyruvate  (cytosol_0)
   Genes: (Lelliottia_amnigena_S31_bc31__testmultiplegenomes.RAST.CDS.1679 or Lelliottia_amnigena_S31_bc31__testmultiplegenomes.RAST.CDS.1677 or Lelliottia_amnigena_S31_bc31__testmultiplegenomes.RAST.CDS.1678) or Lelliottia_amnigena_S31_bc31__testmultiplegenomes.RAST.CDS.7415 or (Lelliottia_amnigena_S31_bc31__testmultiplegenomes.RAST.CDS.506 or Lelliottia_amnigena_S31_bc31__testmultiplegenomes.RAST.CDS.250 or Lelliottia_amnigena_S31_bc31__testmultiplegenomes.RAST.CDS.5766 or Lelliottia_amnigena_S31_bc31__testmultiplegenomes.RAST.CDS.1250 or Lelliottia_amnigena_S31_bc31__testmultiplegenomes.RAST.CDS.509 or Lelliottia_amnigena_S31_bc31__testmultiplegenomes.RAST.CDS.251 or Lelliottia_amnigena_S31_bc31__testmultiplegenomes.RAST.CDS.538 or Lelliottia_amnigena_S31_bc31__testmultiplegenomes.RAST.CDS.5074 or Lelliottia_amnigena_S31_bc31__testmultiplegenomes.RAST.CDS.5076 or Lelliottia_amnigena_S31_bc31__testmultiplegenomes.RAST.CDS.1251 or Lelliottia_amnigena_S31_bc31__testmultiplegenomes.RAST.CDS.507 or Lelliottia_amnigena_S31_bc31__testmultiplegenomes.RAST.CDS.1252 or Lelliottia_amnigena_S31_bc31__testmultiplegenomes.RAST.CDS.536 or Lelliottia_amnigena_S31_bc31__testmultiplegenomes.RAST.CDS.5075 or Lelliottia_amnigena_S31_bc31__testmultiplegenomes.RAST.CDS.508 or Lelliottia_amnigena_S31_bc31__testmultiplegenomes.RAST.CDS.1253 or Lelliottia_amnigena_S31_bc31__testmultiplegenomes.RAST.CDS.537)

Genes: Lelliottia_amnigena_S31_bc31__testmultiplegenomes.RAST.CDS.1868, Lelliottia_amnigena_S31_bc31__testmultiplegenomes.RAST.CDS.1866, Lelliottia_amnigena_S31_bc31__testmultiplegenomes.RAST.CDS.7987, Lelliottia_amnigena_S31_bc31__testmultiplegenomes.RAST.CDS.1865, Lelliottia_amnigena_S31_bc31__testmultiplegenomes.RAST.CDS.3030, Lelliottia_amnigena_S31_bc31__testmultiplegenomes.RAST.CDS.1867, Lelliottia_amnigena_S31_bc31__testmultiplegenomes.RAST.CDS.7988, Lelliottia_amnigena_S31_bc31__testmultiplegenomes.RAST.CDS.4062, Lelliottia_amnigena_S31_bc31__testmultiplegenomes.RAST.CDS.3031, Lelliottia_amnigena_S31_bc31__testmultiplegenomes.RAST.CDS.3032, Lelliottia_amnigena_S31_bc31__testmultiplegenomes.RAST.CDS.770, Lelliottia_amnigena_S31_bc31__testmultiplegenomes.RAST.CDS.771, Lelliottia_amnigena_S31_bc31__testmultiplegenomes.RAST.CDS.155, Lelliottia_amnigena_S31_bc31__testmultiplegenomes.RAST.CDS.726, Lelliottia_amnigena_S31_bc31__testmultiplegenomes.RAST.CDS.6912, Lelliottia_amnigena_S31_bc31__testmultiplegenomes.RAST.CDS.6909, Lelliottia_amnigena_S31_bc31__testmultiplegenomes.RAST.CDS.2549, Lelliottia_amnigena_S31_bc31__testmultiplegenomes.RAST.CDS.2550, Lelliottia_amnigena_S31_bc31__testmultiplegenomes.RAST.CDS.6913, Lelliottia_amnigena_S31_bc31__testmultiplegenomes.RAST.CDS.6910, Lelliottia_amnigena_S31_bc31__testmultiplegenomes.RAST.CDS.2551, Lelliottia_amnigena_S31_bc31__testmultiplegenomes.RAST.CDS.1679, Lelliottia_amnigena_S31_bc31__testmultiplegenomes.RAST.CDS.1677, Lelliottia_amnigena_S31_bc31__testmultiplegenomes.RAST.CDS.1678, Lelliottia_amnigena_S31_bc31__testmultiplegenomes.RAST.CDS.7415, Lelliottia_amnigena_S31_bc31__testmultiplegenomes.RAST.CDS.506, Lelliottia_amnigena_S31_bc31__testmultiplegenomes.RAST.CDS.250, Lelliottia_amnigena_S31_bc31__testmultiplegenomes.RAST.CDS.5766, Lelliottia_amnigena_S31_bc31__testmultiplegenomes.RAST.CDS.1250, Lelliottia_amnigena_S31_bc31__testmultiplegenomes.RAST.CDS.509, Lelliottia_amnigena_S31_bc31__testmultiplegenomes.RAST.CDS.251, Lelliottia_amnigena_S31_bc31__testmultiplegenomes.RAST.CDS.538, Lelliottia_amnigena_S31_bc31__testmultiplegenomes.RAST.CDS.5074, Lelliottia_amnigena_S31_bc31__testmultiplegenomes.RAST.CDS.5076, Lelliottia_amnigena_S31_bc31__testmultiplegenomes.RAST.CDS.1251, Lelliottia_amnigena_S31_bc31__testmultiplegenomes.RAST.CDS.507, Lelliottia_amnigena_S31_bc31__testmultiplegenomes.RAST.CDS.1252, Lelliottia_amnigena_S31_bc31__testmultiplegenomes.RAST.CDS.536, Lelliottia_amnigena_S31_bc31__testmultiplegenomes.RAST.CDS.5075, Lelliottia_amnigena_S31_bc31__testmultiplegenomes.RAST.CDS.508, Lelliottia_amnigena_S31_bc31__testmultiplegenomes.RAST.CDS.1253, Lelliottia_amnigena_S31_bc31__testmultiplegenomes.RAST.CDS.537